A KEGG organism pathway
Organism: Streptomyces tendae (Prokaryotes > Bacteria > Actinomycetota > Streptomyces)
Projected from a reference pathway through KEGG orthologs, so not all of it need apply to this organism.
Only part of this genome's gene assignments is listed here.

[Reactions]
Anthranilate => Anthraniloyl-CoA. ATP + Anthranilate + CoA <=> AMP + Diphosphate + Anthraniloyl-CoA (R00982, EC 6.2.1.32). Catalysed by 2-aminobenzoate-CoA ligase: F3L20_11990.
Benzoyl phosphate => Benzoate. Benzoyl phosphate + H2O <=> Benzoate + Orthophosphate (R01421, EC 3.6.1.7). Catalysed by acylphosphatase: F3L20_07135.
Crotonoyl-CoA => (S)-3-Hydroxybutanoyl-CoA. (S)-3-Hydroxybutanoyl-CoA <=> Crotonoyl-CoA + H2O (R03026, EC 4.2.1.17). Catalysed by enoyl-CoA hydratase: F3L20_06545.
Benzonitrile => Benzoate. Benzonitrile + 2 H2O <=> Benzoate + Ammonia (R05591, EC 3.5.5.1). Catalysed by nitrilase: F3L20_33360.
2-Pyrone-4,6-dicarboxylate => (1E)-4-Oxobut-1-ene-1,2,4-tricarboxylate. 2-Pyrone-4,6-dicarboxylate + H2O <=> (1E)-4-Oxobut-1-ene-1,2,4-tricarboxylate (R04277, EC 3.1.1.57). Catalysed by 2-pyrone-4,6-dicarboxylate lactonase: F3L20_15125.

This pathway is Aminobenzoate degradation - Streptomyces tendae.
KEGG pathway stee00627
Class: Metabolism > Xenobiotics biodegradation and metabolism
